Organism: Trifolium pratense
Source: MapMan bin assignment (PLAZA 5.0)

Genes assigned to this bin (2):
- TPR.G33878
- TPR.G34077

MapMan bin: Carbohydrate metabolism > nucleotide sugar biosynthesis > UDP-N-acetylglucosamine biosynthesis > de novo biosynthesis > glutamine:fructose-6-phosphate amidotransferase
Identifier: 3.13.9.1.1
Parent bin: Carbohydrate metabolism > nucleotide sugar biosynthesis > UDP-N-acetylglucosamine biosynthesis > de novo biosynthesis
